One subsystem of 28087.13 (emmamglass/ProbioticsAndWomensHealth), a genome-scale metabolic model of Legionella sainthelensi: 6 reactions and 12 genes.
The model file names no subsystems; reactions are grouped by the subsystem or pathway that their identifiers have in BiGG, VMH, KEGG or MetaCyc, so a group may be only a fragment of its pathway.
Gene identifiers with a prefix, such as tjr:TherJR_0688, appear to be sequence matches in KEGG and can belong to other species.

- N2 + 8 Reducedferredoxin + 16 H2O + 16 ATP <-> 8 Oxidizedferredoxin + H2 + 16 ADP + 16 Phosphate + 2 NH3 + 6 H+ in the cytosol. reduced ferredoxin:dinitrogen oxidoreductase (ATP-hydrolysing) (EC 1.18.6.1), encoded by tjr:TherJR_0688 or hals:D7D81_06065.
- 2 H2O + NH3 + 6 Cytochrome c3+ <-> Nitrite + 7 H+ + 6 Cytochrome c2+ in the cytosol. ammonia:ferricytochrome-c oxidoreductase (EC 1.7.2.2), encoded by pfq:QQ39_17445 or sea:SeAg_B4540.
- Ethylnitronate + O2 + H+ + FMNH2 <-> H2O + FMN + Acetaldehyde + Nitrite in the cytosol. ethylnitronate:oxygen 2-oxidoreductase (nitrite-forming) (EC 1.13.12.16), encoded by lsh:CAB17_08290 or llg:44548918_01433.
- 3 NADH + 4 H+ + Nitrite -> NH4OH + H2O + 3 NAD in the cytosol. ammonium-hydroxide:NADP+ oxidoreductase (EC 1.7.1.4), encoded by aprs:BI364_15200.
- R-CN + 2 H2O <-> NH3 + Carboxylic acid in the cytosol. Nitrile aminohydrolase (EC 3.5.5.1, 3.5.5.2, 3.5.5.5), encoded by dar:Daro_3329.
- Carbamate + ATP <-> ADP + Carbamoylphosphate in the cytosol. ATP:carbamate phosphotransferase (EC 2.7.2.2), encoded by haxi:HAALTHF_04080n or lsh:CAB17_17820 or lsh:CAB17_01910 or sale:EPH95_06915.

Subsystem: Nitrogen metabolism